Folate biosynthesis in Enterococcus devriesei DSM 22802
Subsystem of EMBL GEMs Enterococcus devriesei DSM 22802, a genome-scale metabolic model of Enterococcus devriesei DSM 22802. It holds 3 reactions.
The model file names no subsystems; reactions are grouped by the subsystem or pathway that their identifiers have in BiGG, VMH, KEGG or MetaCyc, so a group may be only a fragment of its pathway.

reaction | equation | compartment | EC | gene rule | PMID
DHNPA_1: Dihydroneopterin aldolase | Dihydroneopterin => Glycolaldehyde + 2 Amino 4 hydroxy 6 hydroxymethyl 7 8 dihydropteridine | cytosol | - | - | -
DHPS: Dihydropteroate synthase | 4-Aminobenzoate + 2 Amino 4 hydroxy 6 hydroxymethyl 7 8 dihydropteridine => Dihydropteroate + H2O | cytosol | - | - | -
PABB | Chorismate + Ammonium => 4-amino-4-deoxychorismate + H2O | cytosol | 2.6.1.85 | - | -